Selenocysteinyl-tRNA(Sec) biosynthesis in Candidatus Frankia alpina

Class: Aminoacyl-tRNA biosynthesis. Proteins placed by automatic annotation (unreviewed entries).

Sub-pathway: selenocysteinyl-tRNA(Sec) from L-seryl-tRNA(Sec) (bacterial route)
Step 1 of 1: L-seryl-tRNA(Sec) selenium transferase (EC 2.9.1.1). Genes: selA (E7Y31_12760, A0A4S5EPD7)
  L-seryl-tRNA(Sec) + selenophosphate + H(+) = L-selenocysteinyl-tRNA(Sec) + phosphate [RHEA:22728]
